L-leucine biosynthesis

Organism: Amborella trichopoda
Source: AmborellaCyc enzyme list, placed on PMN pathways by enzyme name (computationally predicted pathway/genome database)

Identifier: LEUSYN-PWY
Pathway class: L-leucine Biosynthesis
Part of: superpathway of branched chain amino acid biosynthesis
Linked pathways: 3-methyl-2-oxobutanoate -> L-valine biosynthesis
Evidence in the reference record: experimental

Summary (from the reference record of this pathway):
All three branched-chain amino acids, leucine, isoleucine and valine, are essential amino acids, which human and animals must obtain from their diet. The biosynthesis pathways in plants are largely inferred from microbial pathways. Valine and leucine are both derived from pyruvate. Their biosynthesis shares the same initial steps. On the other hand, isoleucine is derived from threonine. However, the isoleucine biosynthesis pathway is almost parallel to valine biosynthesis, except for its first step which involves a threonine deaminase. These two pathways share four common enzymes, each enzyme has dual substrate specificity. Many steps in the branched-chain amino acid biosynthesis pathways are commercially significant targets for herbicides. They include threonine deaminase, acetolactate synthase, and ketol-acid reductoisomerase. This pathway occurs in plastids.

Reactions in order:
1. acetyl-CoA + 3-methyl-2-oxobutanoate + H2O => (2S)-2-isopropylmalate + coenzyme A + H+ (EC 2.3.3.13; 2-ISOPROPYLMALATESYN-RXN)
   enzyme: 2-isopropylmalate synthase, encoded by V1.0_SCAFFOLD00066.21
2. (2S)-2-isopropylmalate <=> 2-isopropylmaleate + H2O (EC 4.2.1.33; 3-ISOPROPYLMALISOM-RXN)
   enzyme: (2S)-2-isopropylmalate hydro-lyase (2-isopropylmaleate-forming), encoded by V1.0_SCAFFOLD00039.46, V1.0_SCAFFOLD00039.47, V1.0_SCAFFOLD00003.171, V1.0_SCAFFOLD00003.169
3. 2-isopropylmaleate + H2O <=> (2R,3S)-3-isopropylmalate (EC 4.2.1.33; RXN-8991)
   enzyme: 3-isopropylmalate dehydratase, encoded by V1.0_SCAFFOLD00039.46, V1.0_SCAFFOLD00039.47, V1.0_SCAFFOLD00003.171, V1.0_SCAFFOLD00003.169
4. (2R,3S)-3-isopropylmalate + NAD+ => (2S)-2-isopropyl-3-oxosuccinate + NADH + H+ (EC 1.1.1.85; 3-ISOPROPYLMALDEHYDROG-RXN)
   enzyme: 3-isopropylmalate dehydrogenase, encoded by V1.0_SCAFFOLD00155.21
5. H+ + (2S)-2-isopropyl-3-oxosuccinate => 4-methyl-2-oxopentanoate + CO2 (RXN-7800; spontaneous)
6. L-glutamate + 4-methyl-2-oxopentanoate <=> L-leucine + 2-oxoglutarate (EC 2.6.1.6, 2.6.1.42; BRANCHED-CHAINAMINOTRANSFERLEU-RXN)
   enzyme: leucine transaminase, encoded by V1.0_SCAFFOLD00025.115, V1.0_SCAFFOLD00001.209, V1.0_SCAFFOLD00044.210, V1.0_SCAFFOLD00044.213, V1.0_SCAFFOLD00044.215

Genes (11): V1.0_SCAFFOLD00066.21, V1.0_SCAFFOLD00039.46, V1.0_SCAFFOLD00039.47, V1.0_SCAFFOLD00003.171, V1.0_SCAFFOLD00003.169, V1.0_SCAFFOLD00155.21, V1.0_SCAFFOLD00025.115, V1.0_SCAFFOLD00001.209, V1.0_SCAFFOLD00044.210, V1.0_SCAFFOLD00044.213, V1.0_SCAFFOLD00044.215
